Receptor: NOTCH2
Organism: Callithrix jacchus

Ligands in cell-cell communication lists:
- APP: listed by ConnectomeDB2025; inferred from the human pair; PMID 16118793
- CNTN1: listed by ConnectomeDB2025; inferred from the human pair; PMID 14567914
- DLL1: listed by ConnectomeDB2025; inferred from the human pair; PMID 10958687, 30289388, 32820046
- DLL4: listed by ConnectomeDB2025; inferred from the human pair; PMID 30289388, 32820046
- ENSCJAG00000010944: listed by ConnectomeDB2025; inferred from the human pair; PMID 19503073
- JAG1: listed by ConnectomeDB2025; inferred from the human pair; PMID 10551863, 10958687, 32820046
- JAG2: listed by ConnectomeDB2025; inferred from the human pair; PMID 10958687, 32820046
- MDK: listed by ConnectomeDB2025; inferred from the human pair; PMID 18469519
- MFAP5: listed by ConnectomeDB2025; inferred from the human pair; PMID 32293074
- MFNG: listed by ConnectomeDB2025; inferred from the human pair; PMID 11346656